Organism: Lotus japonicus
Source: MapMan bin assignment (PLAZA 5.0)

Genes assigned to this bin (1):
- Lj1g0018162

MapMan bin: Cell cycle organisation > DNA replication > preinitiation > MCM replicative DNA helicase complex > associated component ETG1
Identifier: 13.2.1.2.7
Parent bin: Cell cycle organisation > DNA replication > preinitiation > MCM replicative DNA helicase complex
